One subsystem of EMBL GEMs Bacillus mannanilyticus JCM 10596, a genome-scale metabolic model of Bacillus mannanilyticus JCM 10596: 9 reactions and 9 genes.
The model file names no subsystems; reactions are grouped by the subsystem or pathway that their identifiers have in BiGG, VMH, KEGG or MetaCyc, so a group may be only a fragment of its pathway.

- H2O + L-Histidinol phosphate -> L-Histidinol + Phosphate in the cytosol. Histidinol-phosphatase (EC 3.1.3.15), encoded by WP_025026592.1 or WP_025026934.1 or WP_025027722.1.
- H2O + L-Histidinol + 2 NAD+ -> 3 H+ + L-Histidine + 2 NADH in the cytosol. Histidinol dehydrogenase (EC 1.1.1.23), encoded by WP_025025560.1.
- L-Histidine -> Ammonium + Urocanate in the cytosol. Histidase r (EC 4.3.1.3), encoded by WP_025026861.1.
- H2O + Urocanate -> 4-Imidazolone-5-propanoate in the cytosol. Urocanase (EC 4.2.1.49), encoded by WP_025026862.1.
- H2O + N-Formyl-L-glutamate -> Formate + L-Glutamate + 2 H+ in the cytosol. N-Formyl-L-glutamate amidohydrolase (EC 3.5.1.68), no gene assigned.
- 1-(5-Phosphoribosyl)-5-[(5-phosphoribosylamino)methylideneamino]imidazole-4-carboxamide <-> 5-[(5-phospho-1-deoxyribulos-1-ylamino)methylideneamino]-1-(5-phosphoribosyl)imidazole-4-carboxamide in the cytosol. 1-(5-phosphoribosyl)-5-[(5-phosphoribosylamino)methylideneamino)imidazole-4-carboxamide isomerase (EC 5.3.1.16), encoded by WP_025025563.1.
- ATP + Alpha-D-Ribose 5-phosphate <-> AMP + H+ + 5-Phospho-alpha-D-ribose 1-diphosphate in the cytosol. Phosphoribosylpyrophosphate synthetase (EC 2.7.6.1), no gene assigned.
- ATP + 5-Phospho-alpha-D-ribose 1-diphosphate -> Diphosphate + 1-(5-Phosphoribosyl)-ATP in the cytosol. ATP phosphoribosyltransferase (EC 2.4.2.17), encoded by WP_025025559.1.
- H2O + 1-(5-Phosphoribosyl)-ATP -> H+ + Diphosphate + 1-(5-Phosphoribosyl)-AMP in the cytosol. Phosphoribosyl-ATP pyrophosphatase (EC 3.6.1.31), encoded by WP_025025565.1.

Genes: WP_025025559.1, WP_025026861.1, WP_025025560.1, WP_025026592.1, WP_025026934.1, WP_025027722.1, WP_025025565.1, WP_025025563.1, WP_025026862.1

Subsystem: Histidine metabolism